A KEGG organism pathway
Organism: Ruminococcus lactaris (Prokaryotes > Bacteria > Clostridia > Mediterraneibacter)
Genes are placed on KEGG's reference pathway by orthology. The organism may not use every step.

[Reactions]
1-Hydroxymethylnaphthalene => 1-Naphthaldehyde. 1-Hydroxymethylnaphthalene + NAD+ <=> 1-Naphthaldehyde + NADH + H+ (R06917, EC 1.1.1.1). Catalysed by acetaldehyde dehydrogenase / alcohol dehydrogenase: adhE (NQ541_02100).
(2-Naphthyl)methanol => 2-Naphthaldehyde. (2-Naphthyl)methanol + NAD+ <=> 2-Naphthaldehyde + NADH + H+ (R06927, EC 1.1.1.1). Catalysed by acetaldehyde dehydrogenase / alcohol dehydrogenase: adhE.

Name of this pathway: Naphthalene degradation - Ruminococcus lactaris
KEGG pathway rlr00626
Class: Metabolism > Xenobiotics biodegradation and metabolism
